Organism: Homo sapiens

Components:
1. HDLBP (Vigilin, UniProt Q00341)
2. MTDH (Protein LYRIC, UniProt Q86UE4)
3. KRI1 (Protein KRI1 homolog, UniProt Q8N9T8)
4. PRR11 (Proline-rich protein 11, UniProt Q96HE9)

Evidence: machine learning method evidence used in automatic assertion (ECO:0008004)

Complex: Predicted complex HDLBP-KRI1-MTDH-PRR11
Complex Portal accession: CPX-26119